# Glycosphingolipid biosynthesis - ganglio series - Vespa crabro (European hornet)
KEGG pathway vcrb00604
Organism: Vespa crabro (European hornet) (Eukaryotes > Animals > Insects > Hymenoptera)
Genes are placed on KEGG's reference pathway by orthology. The organism may not use every step.
Class: Metabolism > Glycan biosynthesis and metabolism

[Reactions]
  GM1 => GM2. GM1 + H2O <=> GM2 + D-Galactose (R06010, EC 3.2.1.23). Catalysed by beta-galactosidase: 124428044.
  GM2 => GM3. GM2 + H2O <=> GM3 + N-Acetyl-D-galactosamine (R06004, EC 3.2.1.52). Catalysed by hexosaminidase: 124425636, Hexo1 (124431414).

[Other genes on the map]
  124422016: acetyl-coenzyme [K03372; EC 2.3.1.-]
